DTDP-L-rhamnose biosynthesis in Ventosimonas gracilis

Class: Carbohydrate biosynthesis. Proteins placed by automatic annotation (unreviewed entries).

Member: dTDP-4-dehydrorhamnose 3,5-epimerase (EC 5.1.3.13). Genes: AXE65_05465 (A0A139SNN1)
  dTDP-4-dehydro-6-deoxy-alpha-D-glucose = dTDP-4-dehydro-beta-L-rhamnose [RHEA:16969]
Member: dTDP-4-dehydrorhamnose reductase (EC 1.1.1.133). Genes: AXE65_05470 (A0A139SNL2), AXE65_09900 (A0A139SXU2)
  dTDP-beta-L-rhamnose + NADP(+) = dTDP-4-dehydro-beta-L-rhamnose + NADPH + H(+) [RHEA:21796]
